MapMan bin: RNA processing > RNA modification > thiolation > CTU1-URM1 pathway
Species: Brachypodium distachyon
Database: MapMan bin assignment (PLAZA 5.0)
Identifier: 16.5.5.1
Parent bin: RNA processing > RNA modification > thiolation
Child terms with annotated genes: RNA processing > RNA modification > thiolation > CTU1-URM1 pathway > mercaptopyruvate sulfurtransferase (MST/RDH) (3); RNA processing > RNA modification > thiolation > CTU1-URM1 pathway > sulfur carrier protein (URM1) (1); RNA processing > RNA modification > thiolation > CTU1-URM1 pathway > adenylyltransferase (CNX5) (1); RNA processing > RNA modification > thiolation > CTU1-URM1 pathway > CTU1-CTU2 tRNA thiouridylase complex (2)

RNA processing > RNA modification > thiolation > CTU1-URM1 pathway > mercaptopyruvate sulfurtransferase (MST/RDH) (3):
LOC100825821, LOC100832079, LOC100827678

RNA processing > RNA modification > thiolation > CTU1-URM1 pathway > sulfur carrier protein (URM1) (1):
LOC100822830

RNA processing > RNA modification > thiolation > CTU1-URM1 pathway > adenylyltransferase (CNX5) (1):
LOC100842319

RNA processing > RNA modification > thiolation > CTU1-URM1 pathway > CTU1-CTU2 tRNA thiouridylase complex (2):
- LOC100821158 (cytoplasmic tRNA 2-thiolation protein 2)
- LOC100837997 (cytoplasmic tRNA 2-thiolation protein 1)
